MapMan bin: Photosynthesis > photophosphorylation > photosystem I > LHC-I complex > component LHCa2
Species: Cucumis sativus
Database: MapMan bin assignment (MapMan store resource 536)
Identifier: 1.1.4.1.2
Parent bin: Photosynthesis > photophosphorylation > photosystem I > LHC-I complex

Genes assigned to this bin (1):
- csav3_5g030270
